Organism: Lupinus albus
Source: MapMan bin assignment (PLAZA 5.0)

Genes assigned to this bin (2):
- Lalb_Chr10g0098931
- Lalb_Chr04g0255551

MapMan bin: Coenzyme metabolism > tetrahydrofolate metabolism > bifunctional dihydropterin diphosphokinase and dihydropteroate synthase
Identifier: 7.5.3
Parent bin: Coenzyme metabolism > tetrahydrofolate metabolism
